Target: A6K7Z3
Organism: Rattus norvegicus (translated from human by orthology)
Evidence: text mining, prediction, high-throughput screens or automatic expansion of pathway diagrams; not curated as such by hand
Identifier: A6K7Z3

Text-mined or predicted regulation:
Transcription factors without a cited paper, each regulates transcription of A6K7Z3: A0A8I5ZMQ8, A6IHU9, E2f4, Egr1, Ets1, Fos, Foxa1, Gata3, Hnf4a, Mitf, Tal1, Tfap2c [PAZAR, DoRothEA confidence D]; Cebpb [ENCODE-proximal]; Srebf1 [ENCODE-proximal, ReMap, DoRothEA confidence D]